Organism: Trifolium pratense
Source: PlantRegMap
Method: promoter motif matches that lie in conserved elements or pass the FunTFBS conservation filter

Targets with a functional binding site (FunTFBS) (9):
Tp57577_TGAC_v2_gene12912, Tp57577_TGAC_v2_gene15103, Tp57577_TGAC_v2_gene15528, Tp57577_TGAC_v2_gene25326, Tp57577_TGAC_v2_gene29065, Tp57577_TGAC_v2_gene3251, Tp57577_TGAC_v2_gene37671, Tp57577_TGAC_v2_gene38613, Tp57577_TGAC_v2_gene7639

Targets with a motif in a conserved element (108):
Tp57577_TGAC_v2_gene10526, Tp57577_TGAC_v2_gene13726, Tp57577_TGAC_v2_gene27967, Tp57577_TGAC_v2_gene31134, Tp57577_TGAC_v2_gene13999, Tp57577_TGAC_v2_gene6386, Tp57577_TGAC_v2_gene5532, Tp57577_TGAC_v2_gene29979, Tp57577_TGAC_v2_gene25939, Tp57577_TGAC_v2_gene16709, Tp57577_TGAC_v2_gene8415, Tp57577_TGAC_v2_gene36747, Tp57577_TGAC_v2_gene23363, Tp57577_TGAC_v2_gene11244, Tp57577_TGAC_v2_gene6733, Tp57577_TGAC_v2_gene26895, Tp57577_TGAC_v2_gene40278, Tp57577_TGAC_v2_gene38323, Tp57577_TGAC_v2_gene6397, Tp57577_TGAC_v2_gene21189, Tp57577_TGAC_v2_gene17300, Tp57577_TGAC_v2_gene10567, Tp57577_TGAC_v2_gene15280, Tp57577_TGAC_v2_gene14348, Tp57577_TGAC_v2_gene3720,
Tp57577_TGAC_v2_gene20099, Tp57577_TGAC_v2_gene15351, Tp57577_TGAC_v2_gene28631, Tp57577_TGAC_v2_gene33436, Tp57577_TGAC_v2_gene14636, Tp57577_TGAC_v2_gene6467, Tp57577_TGAC_v2_gene24412, Tp57577_TGAC_v2_gene6607, Tp57577_TGAC_v2_gene32746, Tp57577_TGAC_v2_gene12432, Tp57577_TGAC_v2_gene4102, Tp57577_TGAC_v2_gene16776, Tp57577_TGAC_v2_gene26004, Tp57577_TGAC_v2_gene27040, Tp57577_TGAC_v2_gene29660, Tp57577_TGAC_v2_gene3314, Tp57577_TGAC_v2_gene39040, Tp57577_TGAC_v2_gene6983, Tp57577_TGAC_v2_gene27856, Tp57577_TGAC_v2_gene33175, Tp57577_TGAC_v2_gene27015, Tp57577_TGAC_v2_gene8528, Tp57577_TGAC_v2_gene38422, Tp57577_TGAC_v2_gene16693, Tp57577_TGAC_v2_gene5203,
Tp57577_TGAC_v2_gene2862, Tp57577_TGAC_v2_gene33641, Tp57577_TGAC_v2_gene10594, Tp57577_TGAC_v2_gene20438, Tp57577_TGAC_v2_gene31663, Tp57577_TGAC_v2_gene33756, Tp57577_TGAC_v2_gene10072, Tp57577_TGAC_v2_gene13579, Tp57577_TGAC_v2_gene9652, Tp57577_TGAC_v2_gene28789, Tp57577_TGAC_v2_gene22440, Tp57577_TGAC_v2_gene40335, Tp57577_TGAC_v2_gene4444, Tp57577_TGAC_v2_gene36696, Tp57577_TGAC_v2_gene32404, Tp57577_TGAC_v2_gene18264, Tp57577_TGAC_v2_gene26768, Tp57577_TGAC_v2_gene21439, Tp57577_TGAC_v2_gene21297, Tp57577_TGAC_v2_gene9816, Tp57577_TGAC_v2_gene38832, Tp57577_TGAC_v2_gene17841, Tp57577_TGAC_v2_gene34699, Tp57577_TGAC_v2_gene13895, Tp57577_TGAC_v2_gene23971,
Tp57577_TGAC_v2_gene11567, Tp57577_TGAC_v2_gene35414, Tp57577_TGAC_v2_gene6316, Tp57577_TGAC_v2_gene4323, Tp57577_TGAC_v2_gene405, Tp57577_TGAC_v2_gene21673, Tp57577_TGAC_v2_gene16378, Tp57577_TGAC_v2_gene679, Tp57577_TGAC_v2_gene32839, Tp57577_TGAC_v2_gene8341, Tp57577_TGAC_v2_gene25878, Tp57577_TGAC_v2_gene13290, Tp57577_TGAC_v2_gene23984, Tp57577_TGAC_v2_gene37987, Tp57577_TGAC_v2_gene13317, Tp57577_TGAC_v2_gene26153, Tp57577_TGAC_v2_gene1714, Tp57577_TGAC_v2_gene37618, Tp57577_TGAC_v2_gene19148, Tp57577_TGAC_v2_gene33157, Tp57577_TGAC_v2_gene34273, Tp57577_TGAC_v2_gene8909, Tp57577_TGAC_v2_gene20964, Tp57577_TGAC_v2_gene1009, Tp57577_TGAC_v2_gene19473,
Tp57577_TGAC_v2_gene33435, Tp57577_TGAC_v2_gene29178, Tp57577_TGAC_v2_gene24528, Tp57577_TGAC_v2_gene6461, Tp57577_TGAC_v2_gene37132, Tp57577_TGAC_v2_gene37843, Tp57577_TGAC_v2_gene20212, Tp57577_TGAC_v2_gene20068

Regulon: Tp57577_TGAC_v2_gene3633 targets
